Toll and Imd signaling pathway - Drosophila serrata
KEGG pathway dsr04624
Organism: Drosophila serrata (Eukaryotes > Animals > Insects > Diptera)
Genes are placed on KEGG's reference pathway by orthology. The organism may not use every step.
Class: Organismal Systems > Immune system

Insects, such as Drosophila, have evolved complex mechanisms to combat microbial infection. TOLL and IMD pathways are responsible for the immune response that functions through the production of antimicrobial peptides (AMPs). The TOLL pathway mainly detects fungi, Gram-positive bacteria and virulence factors (proteases et al.). Activation of the TOLL pathway results in degradation of Cactus and localization of Dorsal and Dif to the nucleus. On the other hand, the IMD pathway responses to Gram-negative bacteria and leads to the activation of Relish. Dorsal, Dif and Relish induce the transcriptional up-regulation of AMPs in the nucleus.

Interactions and regulation (reference wiring, genes placed by orthology):
* GNBP3 activates modSP.
* modSP activates grass.
* grass activates spirit and sphe.
* sphe activates SPE.
* SPE activates spz5/spz.
* spz5/spz activates Tollo group (Tollo, Toll-6, Toll-4, 18w, Tehao, Tl, Toll-7).
* Tollo group activates Myd88.
* spirit activates SPE.
* PGRP-SA group (PGRP-SA, PGRP-SC2, PGRP-SC1b, PGRP-SC1a, 110190513 [PGRP]) activates modSP.
* PGRP-SA group binds GNBP1.
* GNBP1 activates modSP.
* 110182632 [PSH] activates SPE.
* tub binds Myd88 and pll.
* pll activates cact by phosphorylation.
* cact binds Dif/dl.
* slmb activates cact by ubiquitination.
* Dif/dl activates Def, BomS3 group (BomS3, Dso1, 110183864 [IM1_2_3], 110191551 [IM1_2_3], 110191553 [IM1_2_3]), 110186927 [DRS] group (110186927 [DRS], 110187243 [DRS], 110187278 [DRS], 110187288 [DRS], 110187399 [DRS]) and 110186437 [CEC] group (110186437 [CEC], 110186438 [CEC], 110186635 [CEC], 110186659 [CEC], 110186692 [CEC]).
* Duox activates Hydrogen peroxide.
* PGRP-LA/PGRP-LD activates 110190512 [PGRP-LC].
* 110190512 [PGRP-LC] activates imd.
* imd activates Tak1/Takl1/Takl2.
* Tak1/Takl1/Takl2 activates hep and key by phosphorylation.
* Tak1/Takl1/Takl2 binds Tab2.
* hep activates bsk by phosphorylation.
* key binds IKKbeta.
* IKKbeta activates Rel by phosphorylation.
* Mekk1 activates lic by phosphorylation.
* lic activates p38b/110190960 [P38]/110190961 [P38] by phosphorylation.
* p38b/110190960 [P38]/110190961 [P38] activates Atf-2 by phosphorylation.
* PGRP-LE binds 110190512 [PGRP-LC].
* PGRP-LF inhibits 110190512 [PGRP-LC].
* eff/110177621 [UBE2D]/110179117 [UBE2D] binds Uev1A and Diap2.
* Uev1A binds ben.
* Diap2 binds ben.
* Diap2 binds imd and Dredd (ubiquitination).
* Dredd activates imd.
* Dredd binds Fadd.
* Fadd binds imd.
* pirk inhibits PGRP-LE, 110190512 [PGRP-LC] and imd.
* PGRP-LE activates imd.
* casp inhibits Rel.
* Rel activates PGRP-LB, PGRP-LF, pirk, DptB/DptA and 110186437 [CEC] group.

Genes:
* GNBP3 (110190488): gram-negative bacteria-binding protein 3 [K20692]
* GNBP1 (110185184): LOW QUALITY PROTEIN: gram-negative bacteria-binding protein 1 [K20697]
* PGRP-SA (110180412): peptidoglycan-recognition protein SA [K01446]
* PGRP-SC2 (110189502): peptidoglycan-recognition protein SC2 [K01446]
* PGRP-SC1b (110189543): peptidoglycan-recognition protein SC1a [K01446]
* PGRP-SC1a (110189633): peptidoglycan-recognition protein SC1a [K01446]
* 110190513: LOW QUALITY PROTEIN: peptidoglycan-recognition protein LF-like [K01446]
* modSP (110190363): modular serine protease [K20674; EC 3.4.21.-]
* grass (110186511): serine protease easter [K20673; EC 3.4.21.-]
* spirit (110184158): serine protease snake [K20675]
* sphe (110181611): trypsin-7-like [K20676; EC 3.4.21.-]
* 110182632: serine protease persephone [K20671; EC 3.4.21.-]
* SPE (110186335): LOW QUALITY PROTEIN: serine protease easter [K20672; EC 3.4.21.-]
* spz5 (110185340): protein spaetzle 5 [K20694]
* spz (110186770): protein spaetzle isoform X1 [K20694]
* Tollo (110176165): toll-like receptor Tollo [K18809]
* Toll-6 (110176280): toll-like receptor 6 [K18809]
* Toll-4 (110181443): toll-like receptor Tollo [K18809]
* 18w (110181810): LOW QUALITY PROTEIN: toll-like receptor 7 [K18809]
* Tehao (110185079): protein toll isoform X1 [K18809]
* Tl (110186981): protein toll [K18809]
* Toll-7 (110191411): toll-like receptor 7 [K18809]
* Myd88 (110176999): uncharacterized protein LOC110176999 [K04729]
* tub (110176403): protein Tube [K04733; EC 2.7.11.1]
* pll (110177377): serine/threonine-protein kinase pelle [K04730; EC 2.7.11.1]
* cact (110181207): LOW QUALITY PROTEIN: NF-kappa-B inhibitor cactus [K04734]
* Dif (110179804): embryonic polarity protein dorsal-like isoform X1 [K09254]
* dl (110184819): embryonic polarity protein dorsal-like [K09254]
* slmb (110190865): beta-TrCP [K03362]
* Def (110177983): defensin [K20668]
* 110183864: immune-induced peptide 3-like [K20695]
* 110191551: immune-induced peptide 3-like [K20695]
* BomS3 (110191552): immune-induced peptide 3 [K20695]
* 110191553: immune-induced peptide 3-like [K20695]
* Dso1 (110182977): immune-induced peptide 4 [K20702]
* 110186927: drosomycin-like [K20670]
* 110187243: drosomycin-like [K20670]
* 110187278: drosomycin-like [K20670]
* 110187288: drosomycin-like [K20670]
* 110187399: drosomycin-like [K20670]
* 110186437: cecropin-A2-like [K20696]
* 110186438: cecropin-A2-like [K20696]
* 110186635: cecropin-2 [K20696]
* 110186659: cecropin-C [K20696]
* 110186692: cecropin-C-like [K20696]
* PGRP-SD (110176736): LOW QUALITY PROTEIN: peptidoglycan-recognition protein SD [K24097]
* PGRP-LB (110186492): peptidoglycan-recognition protein LB isoform X1 [K24076; EC 3.5.1.28]
* PGRP-SB1 (110183577): peptidoglycan-recognition protein SB1 [K24096; EC 3.5.1.28]
* PGRP-SB2 (110183578): peptidoglycan-recognition protein SB2 [K24096; EC 3.5.1.28]
* PGRP-LA (110190555): peptidoglycan-recognition protein LA isoform X1 [K24092]
* PGRP-LD (110176256): peptidoglycan-recognition protein LD isoform X1 [K24093]
* PGRP-LE (110181685): peptidoglycan-recognition protein LE [K24074]
* 110190512: peptidoglycan-recognition protein LC isoform X1 [K24075]
* PGRP-LF (110190820): peptidoglycan-recognition protein LF-like [K24077]
* pirk (110177759): uncharacterized protein LOC110177759 [K20701]
* 110177621: ubiquitin-conjugating enzyme E2-24 kDa [K06689; EC 2.3.2.23]
* 110179117: ubiquitin-conjugating enzyme E2-24 kDa-like [K06689; EC 2.3.2.23]
* eff (110187719): ubiquitin-conjugating enzyme E2-17 kDa [K06689; EC 2.3.2.23]
* Diap2 (110178237): death-associated inhibitor of apoptosis 2 [K16060]
* Uev1A (110176148): ubiquitin-conjugating enzyme E2 variant 2 [K10704]
* ben (110179445): ubiquitin-conjugating enzyme E2 N [K10580; EC 2.3.2.23]
* imd (110189713): receptor-interacting serine/threonine-protein kinase 1 [K20699]
* Fadd (110191152): fas-associated death domain protein [K02373]
* Dredd (110182574): caspase-8 [K04398; EC 3.4.22.61]
* Tak1 (110176044): mitogen-activated protein kinase kinase kinase 7 isoform X1 [K04427; EC 2.7.11.25]
* Takl1 (110177207): putative mitogen-activated protein kinase kinase kinase 7-like [K04427; EC 2.7.11.25]
* Takl2 (110177428): mitogen-activated protein kinase kinase kinase 7 [K04427; EC 2.7.11.25]
* Tab2 (110177865): putative uncharacterized protein DDB_G0271606 isoform X1 [K04404]
* Mekk1 (110186557): mitogen-activated protein kinase kinase kinase 4 isoform X1 [K04428; EC 2.7.11.25]
* lic (110183512): dual specificity mitogen-activated protein kinase kinase 6 [K04432; EC 2.7.12.2]
* p38b (110185569): mitogen-activated protein kinase 14B [K04441; EC 2.7.11.24]
* 110190960: mitogen-activated protein kinase 14A [K04441; EC 2.7.11.24]
* 110190961: LOW QUALITY PROTEIN: putative mitogen-activated protein kinase 14C [K04441; EC 2.7.11.24]
* Atf-2 (110184110): cyclic AMP-dependent transcription factor ATF-2 [K04450]
* Duox (110185672): LOW QUALITY PROTEIN: dual oxidase [K13411; EC 1.6.3.1, 1.11.1.-]
* hep (110183528): dual specificity mitogen-activated protein kinase kinase hemipterous isoform X1 [K04431; EC 2.7.12.2]
* bsk (110183323): stress-activated protein kinase JNK [K04440; EC 2.7.11.24]
* Jra (110178000): LOW QUALITY PROTEIN: transcription factor AP-1 [K04448]
* kay (110189015): transcription factor kayak isoform X1 [K09031]
* key (110189253): NF-kappa-B essential modulator isoform X1 [K20700]
* IKKbeta (110191738): inhibitor of nuclear factor kappa-B kinase subunit beta [K07209; EC 2.7.11.10]
* Ank (110185477): ankyrin-3 [K09255]
* Rel (110186937): nuclear factor NF-kappa-B p110 subunit [K02580]
* casp (110188920): FAS-associated factor 1 isoform X1 [K20703]
* DptB (110184082): diptericin [K20669]
* DptA (110184091): diptericin [K20669]
